Tetrahydrofolate biosynthesis in Cellvibrio japonicus Ueda107

Class: Cofactor biosynthesis. Proteins placed by automatic annotation (unreviewed entries).

Sub-pathway: 2-amino-4-hydroxy-6-hydroxymethyl-7,8-dihydropteridine diphosphate from 7,8-dihydroneopterin triphosphate
Step 3 of 4: dihydroneopterin aldolase (EC 4.1.2.25); 7,8-dihydroneopterin epimerase (EC 5.1.99.8). Genes: folB (CJA_0769, B3PKA6)
  7,8-dihydroneopterin = 6-hydroxymethyl-7,8-dihydropterin + glycolaldehyde [RHEA:10540]
  7,8-dihydroneopterin = 7,8-dihydromonapterin [RHEA:45328]

Sub-pathway: 7,8-dihydrofolate from 2-amino-4-hydroxy-6-hydroxymethyl-7,8-dihydropteridine diphosphate and 4-aminobenzoate
Step 1 of 2: dihydropteroate synthase (EC 2.5.1.15). Genes: folP (CJA_2673, B3PLQ2)
  (7,8-dihydropterin-6-yl)methyl diphosphate + 4-aminobenzoate = 7,8-dihydropteroate + diphosphate [RHEA:19949]
Step 2 of 2: tetrahydrofolate synthase (EC 6.3.2.17); dihydrofolate synthase (EC 6.3.2.12). Genes: folC (CJA_1754, B3PFP2)
  (6S)-5,6,7,8-tetrahydrofolyl-(gamma-L-Glu)(n) + L-glutamate + ATP = (6S)-5,6,7,8-tetrahydrofolyl-(gamma-L-Glu)(n+1) + ADP + phosphate + H(+) [RHEA:10580]
  7,8-dihydropteroate + L-glutamate + ATP = 7,8-dihydrofolate + ADP + phosphate + H(+) [RHEA:23584]
  10-formyltetrahydrofolyl-(gamma-L-Glu)(n) + L-glutamate + ATP = 10-formyltetrahydrofolyl-(gamma-L-Glu)(n+1) + ADP + phosphate + H(+) [RHEA:51904]
  (6R)-5,10-methylenetetrahydrofolyl-(gamma-L-Glu)(n) + L-glutamate + ATP = (6R)-5,10-methylenetetrahydrofolyl-(gamma-L-Glu)(n+1) + ADP + phosphate + H(+) [RHEA:51912]

Sub-pathway: 5,6,7,8-tetrahydrofolate from 7,8-dihydrofolate
Step 1 of 1: dihydrofolate reductase (EC 1.5.1.3). Genes: folA (CJA_0469, B3PIV8)
  (6S)-5,6,7,8-tetrahydrofolate + NADP(+) = 7,8-dihydrofolate + NADPH + H(+) [RHEA:15009]

Not placed at a step:
Other members. Genes: folK (CJA_0387, B3PI48), folK-2 (CJA_0770, B3PKA7)
